Organism: Ananas comosus
Source: MapMan bin assignment (PLAZA 5.0)

Genes assigned to this bin (1):
- LOC109709005 (conserved oligomeric Golgi complex subunit 5)

MapMan bin: Vesicle trafficking > Golgi-ER retrograde trafficking > vesicle tethering > COG tethering complex > component COG5
Identifier: 22.2.3.1.5
Parent bin: Vesicle trafficking > Golgi-ER retrograde trafficking > vesicle tethering > COG tethering complex
